Porphyrin metabolism - Klebsiella electrica
KEGG pathway ree00860
Organism: Klebsiella electrica (Prokaryotes > Bacteria > Enterobacteria > Klebsiella)
Derived from the reference map by orthology, which does not show that the pathway is active here.
Class: Metabolism > Metabolism of cofactors and vitamins

Porphyrins are a group of chemical compounds with the backbone ring structure consisting of four linked pyrrole units. Metal complexes of porphyrins, as well as those of corrinoids with the one-carbon shorter ring structure, play important biological roles. They include iron-containing heme, magnesium-containing chlorophyll, nickel-containing coenzyme F430 and cobalt-containing cobamide (such as vitamin B12 coenzyme) as shown in this map.

Heme biosynthesis, plants and bacteria, glutamate => heme (module M00121, complete in this genome):
(1) L-Glutamate => L-Glutamyl-tRNA(Glu). tRNA(Glu) + L-Glutamate + ATP <=> L-Glutamyl-tRNA(Glu) + Diphosphate + AMP (R05578, EC 6.1.1.17). Catalysed by glutamyl-tRNA synthetase: gltX (electrica_01370).
(2) L-Glutamyl-tRNA(Glu) => (S)-4-Amino-5-oxopentanoate. L-Glutamyl-tRNA(Glu) + NADPH + H+ <=> (S)-4-Amino-5-oxopentanoate + tRNA(Glu) + NADP+ (R04109, EC 1.2.1.70). Catalysed by glutamyl-tRNA reductase: hemA (electrica_02031).
(3) (S)-4-Amino-5-oxopentanoate => 5-Aminolevulinate. 5-Aminolevulinate <=> (S)-4-Amino-5-oxopentanoate (R02272, EC 5.4.3.8). Catalysed by glutamate-1-semialdehyde 2,1-aminomutase: hemL (electrica_04178).
(4) 5-Aminolevulinate => Porphobilinogen. 2 5-Aminolevulinate <=> Porphobilinogen + 2 H2O (R00036, EC 4.2.1.24). Catalysed by porphobilinogen synthase: hemB (electrica_04019).
(5) Porphobilinogen => Hydroxymethylbilane. 4 Porphobilinogen + H2O <=> Hydroxymethylbilane + 4 Ammonia (R00084, EC 2.5.1.61). Catalysed by hydroxymethylbilane synthase: hemC (electrica_04884).
(6) Hydroxymethylbilane => Uroporphyrinogen III. Hydroxymethylbilane <=> Uroporphyrinogen III + H2O (R03165, EC 4.2.1.75). Catalysed by uroporphyrinogen-III synthase: hemD (electrica_04885).
(7) Uroporphyrinogen III => Coproporphyrinogen III. Uroporphyrinogen III <=> Coproporphyrinogen III + 4 CO2 (R03197, EC 4.1.1.37). Catalysed by uroporphyrinogen decarboxylase: hemE (electrica_04807).
(8) Coproporphyrinogen III => Protoporphyrinogen IX. Coproporphyrinogen III + Oxygen <=> Protoporphyrinogen IX + 2 CO2 + 2 H2O (R03220, EC 1.3.3.3). Catalysed by coproporphyrinogen III oxidase: hemF (electrica_01340). Alternatively: Coproporphyrinogen III + 2 S-Adenosyl-L-methionine <=> Protoporphyrinogen IX + 2 CO2 + 2 L-Methionine + 2 5'-Deoxyadenosine (R06895, EC 1.3.98.3). Catalysed by oxygen-independent coproporphyrinogen III oxidase: hemN_3 (electrica_05003).
(9) Protoporphyrinogen IX => Protoporphyrin. Protoporphyrinogen IX + 3 Quinone <=> Protoporphyrin + 3 Hydroquinone (R09489, EC 1.3.5.3). Catalysed by menaquinone-dependent protoporphyrinogen oxidase: hemG (electrica_04845).
(10) Protoporphyrin => Heme. Protoporphyrin + Fe2+ <=> Heme + 2 H+ (R00310, EC 4.98.1.1). Catalysed by protoporphyrin/coproporphyrin ferrochelatase: hemH (electrica_03859).

Cobalamin biosynthesis, cobyrinate a,c-diamide => cobalamin (module M00122, complete in this genome):
(1) Cob(II)yrinate a,c diamide => Adenosyl cobyrinate a,c diamide. 2 ATP + 2 Cob(II)yrinate a,c diamide + [Reduced NADPH---hemoprotein reductase] <=> 2 Triphosphate + 2 Adenosyl cobyrinate a,c diamide + [Oxidized NADPH---hemoprotein reductase] (R12184, EC 2.5.1.17). Catalysed by cob(I)alamin adenosyltransferase: btuR (electrica_02945).
(2) Adenosyl cobyrinate a,c diamide => Adenosyl cobyrinate hexaamide. Adenosyl cobyrinate a,c diamide + 4 L-Glutamine + 4 ATP + 4 H2O <=> Adenosyl cobyrinate hexaamide + 4 L-Glutamate + 4 Orthophosphate + 4 ADP (R05225, EC 6.3.5.10). Catalysed by adenosylcobyric acid synthase: cobQ (electrica_00893).
(3) Adenosyl cobyrinate hexaamide => Adenosyl cobinamide. ATP + Adenosyl cobyrinate hexaamide + (R)-1-Aminopropan-2-ol <=> ADP + Orthophosphate + Adenosyl cobinamide (R07302, EC 6.3.1.10). Catalysed by adenosylcobinamide-phosphate synthase: electrica_00892.
(4) Adenosyl cobinamide => Adenosyl cobinamide phosphate. Adenosyl cobinamide + ATP <=> Adenosyl cobinamide phosphate + ADP (R05221, EC 2.7.1.156). Catalysed by adenosylcobinamide kinase / adenosylcobinamide-phosphate guanylyltransferase: cobU (electrica_00894). Alternatively: Adenosyl cobinamide + GTP <=> Adenosyl cobinamide phosphate + GDP (R06558, EC 2.7.1.156). Catalysed by adenosylcobinamide kinase / adenosylcobinamide-phosphate guanylyltransferase: cobU.
* Alternative to steps 3-4: Adenosyl cobyrinate hexaamide => Adenosyl cobinamide phosphate. Adenosyl cobyrinate hexaamide + D-1-Aminopropan-2-ol O-phosphate + ATP <=> Adenosyl cobinamide phosphate + ADP + Orthophosphate (R06529, EC 6.3.1.10). Catalysed by adenosylcobinamide-phosphate synthase: electrica_00892.
(5) Adenosyl cobinamide phosphate => Adenosine-GDP-cobinamide. Adenosyl cobinamide phosphate + GTP <=> Adenosine-GDP-cobinamide + Diphosphate (R05222, EC 2.7.7.62). Catalysed by adenosylcobinamide kinase / adenosylcobinamide-phosphate guanylyltransferase: cobU.
(6) New starting compound: Dimethylbenzimidazole => N1-(5-Phospho-alpha-D-ribosyl)-5,6-dimethylbenzimidazole. Nicotinate D-ribonucleotide + Dimethylbenzimidazole <=> Nicotinate + N1-(5-Phospho-alpha-D-ribosyl)-5,6-dimethylbenzimidazole + H+ (R04148, EC 2.4.2.21). Catalysed by nicotinate-nucleotide--dimethylbenzimidazole phosphoribosyltransferase: cobT (electrica_01720).
(7) N1-(5-Phospho-alpha-D-ribosyl)-5,6-dimethylbenzimidazole => alpha-Ribazole. N1-(5-Phospho-alpha-D-ribosyl)-5,6-dimethylbenzimidazole + H2O <=> alpha-Ribazole + Orthophosphate (R04594, EC 3.1.3.73). Catalysed by alpha-ribazole phosphatase: cobC_2 (electrica_03660).
(8) Adenosine-GDP-cobinamide + alpha-Ribazole => Cobamide coenzyme. Cobamide coenzyme + GMP <=> Adenosine-GDP-cobinamide + alpha-Ribazole (R05223, EC 2.7.8.26). Catalysed by adenosylcobinamide-GDP ribazoletransferase: cobS_1 (electrica_00895).

Siroheme biosynthesis, glutamyl-tRNA => siroheme (module M00846, complete in this genome):
(1) L-Glutamyl-tRNA(Glu) => (S)-4-Amino-5-oxopentanoate. Reaction R04109 (hemA), as in step 2 of module M00121.
(2) (S)-4-Amino-5-oxopentanoate => 5-Aminolevulinate. Reaction R02272 (hemL), as in step 3 of module M00121.
(3) 5-Aminolevulinate => Porphobilinogen. Reaction R00036 (hemB), as in step 4 of module M00121.
(4) Porphobilinogen => Hydroxymethylbilane. Reaction R00084 (hemC), as in step 5 of module M00121.
(5) Hydroxymethylbilane => Uroporphyrinogen III. Reaction R03165 (hemD), as in step 6 of module M00121.
(6) Uroporphyrinogen III => Precorrin 2. 2 S-Adenosyl-L-methionine + Uroporphyrinogen III <=> 2 S-Adenosyl-L-homocysteine + Precorrin 2 (R03194, EC 2.1.1.107). Catalysed by uroporphyrin-III C-methyltransferase / precorrin-2 dehydrogenase / sirohydrochlorin ferrochelatase: cysG_1 (electrica_00349), cysG_2 (electrica_00944); uroporphyrin-III C-methyltransferase: hemX (electrica_04886).
(7) Precorrin 2 => Sirohydrochlorin. Precorrin 2 + NAD+ <=> Sirohydrochlorin + NADH + H+ (R03947, EC 1.3.1.76). Catalysed by uroporphyrin-III C-methyltransferase / precorrin-2 dehydrogenase / sirohydrochlorin ferrochelatase: cysG_1, cysG_2.
(8) Sirohydrochlorin => Siroheme. Siroheme + 2 H+ <=> Fe2+ + Sirohydrochlorin (R02864, EC 4.99.1.4). Catalysed by uroporphyrin-III C-methyltransferase / precorrin-2 dehydrogenase / sirohydrochlorin ferrochelatase: cysG_1, cysG_2.

Further reactions:
* Hydrogenobyrinate a,c diamide => Cob(II)yrinate a,c diamide. Hydrogenobyrinate a,c diamide + Cobalt ion + ATP + H2O <=> Cob(II)yrinate a,c diamide + Orthophosphate + ADP + H+ (R05227, EC 6.6.1.2). Catalysed by cobaltochelatase CobS: cobS_2 (electrica_05319).
* Coproporphyrin III => Fe-coproporphyrin III. Fe-coproporphyrin III + 2 H+ <=> Coproporphyrin III + Fe2+ (R11329, EC 4.99.1.9). Catalysed by protoporphyrin/coproporphyrin ferrochelatase: hemH.
* Cob(I)yrinate a,c diamide => Adenosyl cobyrinate a,c diamide. Cob(I)yrinate a,c diamide + ATP <=> Adenosyl cobyrinate a,c diamide + Triphosphate (R05220, EC 2.5.1.17). Catalysed by cob(I)alamin adenosyltransferase: btuR.
* Uroporphyrinogen I => Coproporphyrinogen I. Uroporphyrinogen I <=> Coproporphyrinogen I + 4 CO2 (R04972, EC 4.1.1.37). Catalysed by uroporphyrinogen decarboxylase: hemE.
* Fe2+ => Fe3+. Oxygen + 4 Fe2+ + 4 H+ <=> 4 Fe3+ + 2 H2O (R00078, EC 1.16.3.1). Catalysed by bacterioferritin: bfr (electrica_00382).
* Heme => Heme O. Heme + H2O + trans,trans-Farnesyl diphosphate <=> Heme O + Diphosphate (R07411, EC 2.5.1.141). Catalysed by heme o synthase: cyoE (electrica_03930).
* Cob(I)alamin => Cobamide coenzyme. ATP + Cob(I)alamin <=> Triphosphate + Cobamide coenzyme (R01492, EC 2.5.1.17). Catalysed by cob(I)alamin adenosyltransferase: btuR.
* L-Threonine O-3-phosphate => D-1-Aminopropan-2-ol O-phosphate. L-Threonine O-3-phosphate <=> D-1-Aminopropan-2-ol O-phosphate + CO2 (R06530, EC 4.1.1.81). Catalysed by threonine-phosphate decarboxylase: cobD (electrica_00891).
* Cobinamide => Adenosyl cobinamide. ATP + Cobinamide <=> Triphosphate + Adenosyl cobinamide (R07268, EC 2.5.1.17). Catalysed by cob(I)alamin adenosyltransferase: btuR.

Modules complete in this genome:
* Heme biosynthesis, plants and bacteria, glutamate => heme (M00121)
* Cobalamin biosynthesis, cobyrinate a,c-diamide => cobalamin (M00122)
* Siroheme biosynthesis, glutamyl-tRNA => siroheme (M00846)
